16bestgem Scytosiphon promiscuus MALE: inosine-5'-phosphate biosynthesis II
Organism: Scytosiphon promiscuus
5 reactions and 7 genes.

- 5-amino-1-(5-phospho-D-ribosyl)imidazole-4-carboxylate + 2 H+ ⇌ 5-amino-1-(5-phospho-β-D-ribosyl)imidazole + CO2 in the cytosol. 1-(5-Phospho-D-ribosyl)-5-amino-4-imidazolecarboxylate carboxy-lyase, encoded by S_promiscuus_M_contig9_18841_1.
- IMP + H2O ⇌ 5-formamido-1-(5-phospho-D-ribosyl)-imidazole-4-carboxamide in the cytosol. IMP 1,2-hydrolase (decyclizing), encoded by S_promiscuus_M_contig10_1029_1.
- an N10-formyltetrahydrofolate + 5-amino-1-(5-phospho-D-ribosyl)imidazole-4-carboxamide ⇌ a tetrahydrofolate + 5-formamido-1-(5-phospho-D-ribosyl)-imidazole-4-carboxamide in the cytosol. 10-Formyltetrahydrofolate:5'-phosphoribosyl-5-amino-4-, encoded by S_promiscuus_M_contig10_1029_1.
- ATP + 5-amino-1-(5-phospho-D-ribosyl)imidazole-4-carboxylate + L-aspartate → H+ + ADP + phosphate + 5'-phosphoribosyl-4-(N-succinocarboxamide)-5-aminoimidazole in the cytosol. 1-(5-Phosphoribosyl)-5-amino-4-carboxyimidazole:L-aspartate ligase, encoded by (S_promiscuus_M_contig1_323_1) or (S_promiscuus_M_contig9_18841_1).
- 5'-phosphoribosyl-4-(N-succinocarboxamide)-5-aminoimidazole → fumarate + 5-amino-1-(5-phospho-D-ribosyl)imidazole-4-carboxamide in the cytosol. 1-(5'-Phosphoribosyl)-5-amino-4-(N-succinocarboxamide)-imidazole, encoded by (S_promiscuus_M_contig5_14778_1) or (S_promiscuus_M_contig10_890_1) or (S_promiscuus_M_contig5_14776_1) or (S_promiscuus_M_contig5_14776_1 and S_promiscuus_M_contig5_14777_1).

Genes: S_promiscuus_M_contig5_14778_1, S_promiscuus_M_contig10_890_1, S_promiscuus_M_contig5_14776_1, S_promiscuus_M_contig5_14777_1, S_promiscuus_M_contig10_1029_1, S_promiscuus_M_contig9_18841_1, S_promiscuus_M_contig1_323_1